Terpenoid backbone biosynthesis in Bacillus subtilis B 1
Subsystem of AGORA2 Bacillus subtilis B 1, a genome-scale metabolic model of Bacillus subtilis B 1, version 2.01. It holds 18 reactions and 10 genes.

- Glyceraldehyde 3-phosphate + H+ + Pyruvate -> CO2 + 1-deoxy-D-xylulose 5-phosphate in the cytosol. 1-deoxy-D-xylulose 5-phosphate synthase (EC 4.1.3.37), encoded by Bacillus_subtilis_B_1__.RAST.CDS.3476.
- 1-deoxy-D-xylulose 5-phosphate + H+ + NADPH <-> 2-C-methyl-D-erythritol 4-phosphate + NADP+ in the cytosol. 1-deoxy-D-xylulose reductoisomerase, reversible (EC 1.1.1.267), encoded by Bacillus_subtilis_B_1__.RAST.CDS.2336.
- 2-C-methyl-D-erythritol 4-phosphate + CTP + H+ -> 4-(cytidine 5-diphospho)-2-C-methyl-D-erythritol + Diphosphate in the cytosol. 2-C-methyl-D-erythritol 4-phosphate cytidylyltransferase (EC 2.7.7.60), encoded by Bacillus_subtilis_B_1__.RAST.CDS.3173.
- 4-(cytidine 5-diphospho)-2-C-methyl-D-erythritol + ATP -> 2-phospho-4-(cytidine 5-diphospho)-2-C-methyl-D-erythritol + ADP + H+ in the cytosol. 4-(cytidine 5-diphospho)-2-C-methyl-D-erythritol kinase (EC 2.7.1.148), encoded by Bacillus_subtilis_B_1__.RAST.CDS.38.
- 2-phospho-4-(cytidine 5-diphospho)-2-C-methyl-D-erythritol -> 2-C-methyl-D-erythritol 2,4-cyclodiphosphate + CMP in the cytosol. 2-C-methyl-D-erythritol 2,4-cyclodiphosphate synthase (EC 4.6.1.12), encoded by Bacillus_subtilis_B_1__.RAST.CDS.3174.
- 2-C-methyl-D-erythritol 2,4-cyclodiphosphate + NADH -> 1-hydroxy-2-methyl-2-(E)-butenyl 4-diphosphate + H2O + NAD+ in the cytosol. 2C-methyl-D-erythritol 2,4 cyclodiphosphate dehydratase (EC 1.17.7.1), encoded by Bacillus_subtilis_B_1__.RAST.CDS.3553.
- 1-hydroxy-2-methyl-2-(E)-butenyl 4-diphosphate + H+ + NADH -> Dimethylallyl diphosphate + H2O + NAD+ in the cytosol. 1-hydroxy-2-methyl-2-(E)-butenyl 4-diphosphate reductase (dmpp) (EC 1.17.1.2), encoded by Bacillus_subtilis_B_1__.RAST.CDS.3562.
- 1-hydroxy-2-methyl-2-(E)-butenyl 4-diphosphate + H+ + NADPH <-> Dimethylallyl diphosphate + H2O + NADP+ in the cytosol. 4-hydroxy-3-methylbut-2-enyl diphosphate reductase (NADP), reversible (EC 1.17.1.2), encoded by Bacillus_subtilis_B_1__.RAST.CDS.3562.
- 1-hydroxy-2-methyl-2-(E)-butenyl 4-diphosphate + H+ + NADH -> H2O + Isopentenyl diphosphate + NAD+ in the cytosol. 1-hydroxy-2-methyl-2-(E)-butenyl 4-diphosphate reductase (ipdp) (EC 1.17.1.2), encoded by Bacillus_subtilis_B_1__.RAST.CDS.3562.
- 2-trans,6-trans,10-trans-geranylgeranyl diphosphate(3-) + Isopentenyl diphosphate -> all-trans-Pentaprenyl diphosphate + Diphosphate in the cytosol. geranylgeranyltranstransferase (EC 2.5.1.81), encoded by Bacillus_subtilis_B_1__.RAST.CDS.3047 or Bacillus_subtilis_B_1__.RAST.CDS.3049.
- Isopentenyl diphosphate + all-trans-Pentaprenyl diphosphate -> all-trans-Hexaprenyl diphosphate + Diphosphate in the cytosol. trans-pentaprenyltranstransferase (EC 2.5.1.90), encoded by Bacillus_subtilis_B_1__.RAST.CDS.3047 or Bacillus_subtilis_B_1__.RAST.CDS.3049.
- all-trans-Hexaprenyl diphosphate + Isopentenyl diphosphate -> all-trans-Heptaprenyl diphosphate + Diphosphate in the cytosol. trans-hexaprenyltranstransferase (EC 2.5.1.30), encoded by Bacillus_subtilis_B_1__.RAST.CDS.3049 and Bacillus_subtilis_B_1__.RAST.CDS.3047.
- all-trans-Heptaprenyl diphosphate + Isopentenyl diphosphate -> all-trans-Octaprenyl diphosphate + Diphosphate in the cytosol. all-trans-Heptaprenyltransferase (EC 2.5.1.90), no gene assigned.
- Farnesyl diphosphate + 4 Isopentenyl diphosphate -> all-trans-Heptaprenyl diphosphate + 4 Diphosphate in the cytosol. prenyl transferase (EC 2.5.1.30), no gene assigned.
- 1-hydroxy-2-methyl-2-(E)-butenyl 4-diphosphate + H+ + NADPH -> H2O + Isopentenyl diphosphate + NADP+ in the cytosol. isopentenyl-diphosphateNAD(P)+ oxidoreductase (EC 1.17.1.2), encoded by Bacillus_subtilis_B_1__.RAST.CDS.3562.
- 2 2-trans,6-trans,10-trans-geranylgeranyl diphosphate(3-) <-> Prephytoene diphosphate + Diphosphate in the cytosol. geranylgeranyltransferase (EC 2.5.1.32), encoded by Bacillus_subtilis_B_1__.RAST.CDS.1744.
- Prephytoene diphosphate <-> Phytoene + Diphosphate in the cytosol. geranylgeranyltransferase (EC 2.5.1.32), encoded by Bacillus_subtilis_B_1__.RAST.CDS.1744.
- Prephytoene diphosphate <-> 15-cis-Phytoene + Diphosphate in the cytosol. geranylgeranyltransferase (EC 2.5.1.32), encoded by Bacillus_subtilis_B_1__.RAST.CDS.1744.